One subsystem of EMBL GEMs Stenotrophomonas chelatiphaga DSM 21508, a genome-scale metabolic model of Stenotrophomonas chelatiphaga DSM 21508: 43 reactions and 33 genes.
The model file names no subsystems; reactions are grouped by the subsystem or pathway that their identifiers have in BiGG, VMH, KEGG or MetaCyc, so a group may be only a fragment of its pathway.

reaction | equation | compartment | EC | gene rule | PMID
2 Phosphoglycolate transport inout via proton symport | H+ [extracellular space] + 2-Phosphoglycolate [extracellular space] <-> 2-Phosphoglycolate [cytosol] + H+ [cytosol] | several | - | - | -
4 aminobenzoate extracellular to cytosol | 4-Aminobenzoate [extracellular space] <-> 4-Aminobenzoate [cytosol] | several | - | - | -
Adenosine transport in via proton symport | Adenosine [extracellular space] + H+ [extracellular space] -> Adenosine [cytosol] + H+ [cytosol] | several | - | WP_057507837.1 | -
L aspartate reversible transport via proton symport | L-Aspartate [extracellular space] + H+ [extracellular space] <-> L-Aspartate [cytosol] + H+ [cytosol] | several | - | WP_083492058.1 | -
Beta Alanine transport in via proton symport | Beta-Alanine [extracellular space] + H+ [extracellular space] -> Beta-Alanine [cytosol] + H+ [cytosol] | several | - | WP_057509355.1 | -
Cadminum transport out via antiport | Cadmium [cytosol] + H+ [extracellular space] + Potassium [extracellular space] -> H+ [cytosol] + Potassium [cytosol] + Cadmium [extracellular space] | several | - | - | -
Choline sulfate transport in via ABC system | ATP [cytosol] + H2O [cytosol] + Choline sulfate [extracellular space] -> ADP [cytosol] + H+ [cytosol] + Phosphate [cytosol] + Choline sulfate [cytosol] | several | - | - | -
Citrate transport in via Ca complex | Calcium [extracellular space] + Citrate [extracellular space] + H+ [extracellular space] -> Calcium [cytosol] + Citrate [cytosol] + H+ [cytosol] | several | - | WP_057508034.1 | -
Cobalt (Co+2) transport via diffusion (extracellular to cytoplasm) | Co2+ [cytosol] <-> Co2+ [extracellular space] | several | - | WP_057507769.1 | -
Copper export via ATPase | ATP [cytosol] + Cu2+ [cytosol] + H2O [cytosol] -> ADP [cytosol] + H+ [cytosol] + Phosphate [cytosol] + Cu2+ [extracellular space] | several | 3.6.3.4 | WP_057508621.1 | -
Cytidine transport in via proton symport | Cytidine [extracellular space] + H+ [extracellular space] -> Cytidine [cytosol] + H+ [cytosol] | several | - | WP_057507837.1 | -
D-alanine transport via proton symport | D-Alanine [extracellular space] + H+ [extracellular space] <-> D-Alanine [cytosol] + H+ [cytosol] | several | - | WP_057687364.1 | -
Dextrin transport in via proton symport | H+ [extracellular space] + Dextrin [extracellular space] -> H+ [cytosol] + Dextrin [cytosol] | several | - | - | -
D-fructose transport in via proton symport (periplasm) | D-Fructose [periplasm] + H+ [periplasm] -> D-Fructose [cytosol] + H+ [cytosol] | several | - | WP_057508163.1 | -
D-galactonate transport via proton symport, reversible | D-Galactonate [extracellular space] + H+ [extracellular space] <-> D-Galactonate [cytosol] + H+ [cytosol] | several | - | - | -
D galactose transport in via proton symport | D-Galactose [extracellular space] + H+ [extracellular space] -> D-Galactose [cytosol] + H+ [cytosol] | several | - | WP_057508914.1 | -
D-galacturonate transport via proton symport, reversible | D-Galacturonate [extracellular space] + H+ [extracellular space] <-> D-Galacturonate [cytosol] + H+ [cytosol] | several | - | WP_057508172.1 | -
D-glucuronate transport via proton symport, reversible | D-Glucuronate [extracellular space] + H+ [extracellular space] <-> D-Glucuronate [cytosol] + H+ [cytosol] | several | - | WP_057508172.1 | -
L glutamate transport via proton symport  reversible | L-Glutamate [extracellular space] + H+ [extracellular space] <-> L-Glutamate [cytosol] + H+ [cytosol] | several | - | WP_057508795.1 or WP_083492058.1 | -
Na+/glutamate symport | L-Glutamate [extracellular space] + Sodium [extracellular space] -> L-Glutamate [cytosol] + Sodium [cytosol] | several | - | WP_057508795.1 | -
Glycine betaine transport via proton symport, reversible | Glycine betaine [extracellular space] + H+ [extracellular space] <-> Glycine betaine [cytosol] + H+ [cytosol] | several | - | WP_057509185.1 | -
Hexadecanoate transport via proton symport | H+ [periplasm] + Hexadecanoate (n-C16:0) [periplasm] -> H+ [cytosol] + Hexadecanoate (n-C16:0) [cytosol] | several | - | WP_057506721.1 or WP_057687192.1 | -
Ydroxyphenylacetate transport in via proton symporter | H+ [extracellular space] + 4-Hydroxyphenylacetate [extracellular space] <-> H+ [cytosol] + 4-Hydroxyphenylacetate [cytosol] | several | - | - | -
Inositol transport in via proton symport | H+ [extracellular space] + Myo-Inositol [extracellular space] <-> H+ [cytosol] + Myo-Inositol [cytosol] | several | - | - | -
Potassium transport via uniport (facilitated diffusion) | Potassium [extracellular space] -> Potassium [cytosol] | several | - | WP_057509167.1 | -
Na+/malate symporter | L-Malate [extracellular space] + Sodium [extracellular space] -> L-Malate [periplasm] + Sodium [periplasm] | several | - | WP_057506939.1 | -
MALTHPabc | ATP [cytosol] + H2O [cytosol] + Maltoheptaose [extracellular space] -> ADP [cytosol] + H+ [cytosol] + Maltoheptaose [cytosol] + Phosphate [cytosol] | several | - | - | -
Mannotetraose transport via ABC transporter | ATP [cytosol] + H2O [cytosol] + Mannotetraose [extracellular space] -> ADP [cytosol] + H+ [cytosol] + Phosphate [cytosol] + Mannotetraose [cytosol] | several | - | - | -
L-methionine transport via ABC system | ATP [cytosol] + H2O [cytosol] + L-Methionine [extracellular space] -> ADP [cytosol] + H+ [cytosol] + L-Methionine [cytosol] + Phosphate [cytosol] | several | - | WP_057508107.1 and WP_057508884.1 and WP_057508907.1 | -
Magnesium transport in/out via permease (no H+) | Magnesium [extracellular space] -> Magnesium [cytosol] | several | - | WP_057507146.1 or WP_057507769.1 | -
Nickel transport via ABC system | ATP [cytosol] + H2O [cytosol] + Nickel [extracellular space] -> ADP [cytosol] + H+ [cytosol] + Nickel [cytosol] + Phosphate [cytosol] | several | 3.6.3.24 | - | -
Octadecanoate transport via proton symport | H+ [periplasm] + Octadecanoate (n-C18:0) [periplasm] -> H+ [cytosol] + Octadecanoate (n-C18:0) [cytosol] | several | - | WP_057508376.1 | -
Octadecenoate transport via proton symport | H+ [periplasm] + Octadecenoate (n-C18:1) [periplasm] -> H+ [cytosol] + Octadecenoate (n-C18:1) [cytosol] | several | - | WP_057508376.1 | -
Phosphate transport via ABC system | ATP [cytosol] + H2O [cytosol] + Phosphate [extracellular space] -> ADP [cytosol] + H+ [cytosol] + 2 Phosphate [cytosol] | several | 3.6.3.27 | WP_042614357.1 and WP_057507731.1 and WP_057507732.1 and WP_057507733.1 | -
Putrescine transport via ABC system | ATP [cytosol] + H2O [cytosol] + Putrescine [extracellular space] -> ADP [cytosol] + H+ [cytosol] + Phosphate [cytosol] + Putrescine [cytosol] | several | 3.6.3.31 | WP_057507763.1 and WP_057507764.1 and WP_057507765.1 and WP_057507766.1 | -
Agmatine/putrescine antiporter (periplasm) | Putrescine [cytosol] + Agmatine [periplasm] <-> Agmatine [cytosol] + Putrescine [periplasm] | several | - | - | -
QUINtex | Quinate [extracellular space] <-> Quinate [periplasm] | several | - | WP_057508469.1 | -
SKMt2 | H+ [extracellular space] + Shikimate [extracellular space] <-> H+ [cytosol] + Shikimate [cytosol] | several | - | WP_057507757.1 | -
Sulfate transport in via proton symport | H+ [extracellular space] + Sulfate [extracellular space] -> H+ [cytosol] + Sulfate [cytosol] | several | - | WP_057507557.1 | -
Sulfur diffusion | Sulfur [extracellular space] <-> Sulfur [cytosol] | several | - | none (spontaneous) | -
Thymidine transport in via proton symport | H+ [extracellular space] + Thymidine [extracellular space] -> H+ [cytosol] + Thymidine [cytosol] | several | - | WP_057507837.1 | -
Uracil transport in via proton symport | H+ [extracellular space] + Uracil [extracellular space] -> H+ [cytosol] + Uracil [cytosol] | several | - | WP_057507537.1 | -
Xylotriose ABC transport | ATP [cytosol] + H2O [cytosol] + Xylotriose [extracellular space] -> ADP [cytosol] + H+ [cytosol] + Phosphate [cytosol] + Xylotriose [cytosol] | several | - | - | -

Subsystem: Transport